Organism: Saccharomyces cerevisiae x Saccharomyces kudriavzevii VIN7. Proteins placed by automatic annotation (unreviewed entries).

Sub-pathway: ergosterol from zymosterol
Step 1 of 5: sterol 24-C-methyltransferase (EC 2.1.1.41). Genes: VIN7_3648 (H0GLW1), VIN7_9063 (H0GZ37)
  zymosterol + S-adenosyl-L-methionine = fecosterol + S-adenosyl-L-homocysteine + H(+) [RHEA:21128]

Not placed at a step:
Other members. Genes: VIN7_3843 (H0GLB0), VIN7_9254 (H0GZI9)

Pathway: ergosterol biosynthesis (steroid metabolism) in Saccharomyces cerevisiae x Saccharomyces kudriavzevii VIN7.
